One subsystem of EMBL GEMs Jeotgalicoccus saudimassiliensis 13MG44 air, a genome-scale metabolic model of Jeotgalicoccus saudimassiliensis 13MG44 air: 19 reactions and 18 genes.
The model file names no subsystems; reactions are grouped by the subsystem or pathway that their identifiers have in BiGG, VMH, KEGG or MetaCyc, so a group may be only a fragment of its pathway.

1. 3-deoxy-D-arabino-heptulosonate 7-phosphate synthetase, EC 2.5.1.54
   D-Erythrose 4-phosphate + H2O + Phosphoenolpyruvate → 2-Dehydro-3-deoxy-D-arabino-heptonate 7-phosphate + Phosphate  (cytosol)
   Genes: WP_035809763.1

2. 3-dehydroquinate synthase, EC 4.2.3.4
   2-Dehydro-3-deoxy-D-arabino-heptonate 7-phosphate → 3-Dehydroquinate + Phosphate  (cytosol)
   Genes: WP_035808804.1

3. 3-dehydroquinate dehydratase, irreversible, EC 4.2.1.10
   3-Dehydroquinate → 3-Dehydroshikimate + H2O  (cytosol)
   Genes: WP_035807559.1

4. Shikimate dehydrogenase, EC 1.1.1.282
   3-Dehydroshikimate + H+ + NADPH ⇌ NADP+ + Shikimate  (cytosol)
   Genes: WP_035808545.1

5. Shikimate kinase, EC 2.7.1.71
   ATP + Shikimate → ADP + H+ + Shikimate 5-phosphate  (cytosol)
   Genes: WP_052108778.1

6. 3-phosphoshikimate 1-carboxyvinyltransferase, EC 2.5.1.19
   Phosphoenolpyruvate + Shikimate 5-phosphate ⇌ 5-O-(1-Carboxyvinyl)-3-phosphoshikimate + Phosphate  (cytosol)
   Genes: WP_035808807.1

7. Chorismate synthase, EC 4.2.3.5
   5-O-(1-Carboxyvinyl)-3-phosphoshikimate → Chorismate + Phosphate  (cytosol)
   Genes: WP_035808800.1

8. Anthranilate synthase, EC 4.1.3.27
   Chorismate + L-Glutamine → Anthranilate + L-Glutamate + H+ + Pyruvate  (cytosol)
   Genes: WP_081962332.1 or WP_081962373.1 or (WP_035810474.1 and WP_074431602.1)

9. Anthranilate phosphoribosyltransferase, EC 2.4.2.18
   Anthranilate + 5-Phospho-alpha-D-ribose 1-diphosphate → Diphosphate + N-(5-Phospho-D-ribosyl)anthranilate  (cytosol)
   Genes: WP_081962332.1

10. Phosphoribosylanthranilate isomerase (irreversible), EC 5.3.1.24
   N-(5-Phospho-D-ribosyl)anthranilate → 1-(2-Carboxyphenylamino)-1-deoxy-D-ribulose 5-phosphate  (cytosol)
   Genes: WP_035807645.1

11. Indole-3-glycerol-phosphate synthase, EC 4.1.1.48
   1-(2-Carboxyphenylamino)-1-deoxy-D-ribulose 5-phosphate + H+ → C'-(3-Indolyl)-glycerol 3-phosphate + CO2 + H2O  (cytosol)
   Genes: WP_035807642.1

12. Tryptophan synthase (indoleglycerol phosphate), EC 4.2.1.20
   C'-(3-Indolyl)-glycerol 3-phosphate + L-Serine → Glyceraldehyde 3-phosphate + H2O + L-Tryptophan  (cytosol)
   Genes: WP_035807648.1 and WP_052108720.1

13. Tryptophan synthase (indoleglycerol phosphate), EC 4.2.1.20
   C'-(3-Indolyl)-glycerol 3-phosphate → Glyceraldehyde 3-phosphate + Indole  (cytosol)
   Genes: WP_052108720.1

14. Tryptophan synthase (indole), EC 4.2.1.20
   Indole + L-Serine → H2O + L-Tryptophan  (cytosol)
   Genes: WP_035807648.1

15. Phenylalanine transaminase, EC 2.6.1.9
   2-Oxoglutarate + L-Phenylalanine ⇌ L-Glutamate + Phenylpyruvate  (cytosol)
   Genes: WP_035809830.1

16. Tyrosine transaminase, EC 2.6.1.1, 2.6.1.5, 2.6.1.57
   2-Oxoglutarate + L-Tyrosine ⇌ 3-(4-Hydroxyphenyl)pyruvate + L-Glutamate  (cytosol)
   Genes: WP_035809830.1

17. Chorismate mutase, EC 5.4.99.5
   Chorismate → Prephenate  (cytosol)
   Genes: WP_035809763.1 or WP_035811080.1

18. Prephenate dehydrogenase, EC 1.3.1.12
   NAD+ + Prephenate → 3-(4-Hydroxyphenyl)pyruvate + CO2 + NADH  (cytosol)
   Genes: WP_035809765.1

19. Prephenate dehydratase, EC 4.2.1.91
   H+ + Prephenate → CO2 + H2O + Phenylpyruvate  (cytosol)
   Genes: WP_035811080.1

Genes: WP_081962332.1, WP_081962373.1, WP_035810474.1, WP_074431602.1, WP_035809763.1, WP_035811080.1, WP_035808800.1, WP_035808804.1, WP_035807559.1, WP_035807642.1, WP_035809830.1, WP_035809765.1, WP_035807645.1, WP_035808807.1, WP_035808545.1, WP_052108778.1, WP_035807648.1, WP_052108720.1

Subsystem: Tyrosine, Tryptophan, and Phenylalanine Metabolism